# Valine, leucine and isoleucine biosynthesis - Pyrenophora tritici-repentis
KEGG pathway ptrr00290
Organism: Pyrenophora tritici-repentis (Eukaryotes > Fungi > Ascomycetes > Dothideomycetes)
Derived from the reference map by orthology, which does not show that the pathway is active here.
Class: Metabolism > Amino acid metabolism

## Valine/isoleucine biosynthesis, pyruvate => valine / 2-oxobutanoate => isoleucine (module M00019, complete in this genome)
(1) Pyruvate => (S)-2-Acetolactate. (S)-2-Acetolactate + CO2 <=> 2 Pyruvate (R00226, EC 2.2.1.6). Catalysed by acetolactate synthase I/II/III large subunit: PtrM4_145650 (6346930); acetolactate synthase I/III small subunit: PtrM4_088300 (6342645).
(2) (S)-2-Acetolactate <=> 3-Hydroxy-3-methyl-2-oxobutanoic acid (R05071, EC 1.1.1.86). Catalysed by ketol-acid reductoisomerase: PtrM4_018680 (6338775).
(3) 3-Hydroxy-3-methyl-2-oxobutanoic acid <=> (R)-2,3-Dihydroxy-3-methylbutanoate. (R)-2,3-Dihydroxy-3-methylbutanoate + NADP+ <=> 3-Hydroxy-3-methyl-2-oxobutanoic acid + NADPH + H+ (R04440, EC 1.1.1.86). Catalysed by ketol-acid reductoisomerase: PtrM4_018680.
- Alternative to steps 2-3: (S)-2-Acetolactate => (R)-2,3-Dihydroxy-3-methylbutanoate. (R)-2,3-Dihydroxy-3-methylbutanoate + NADP+ <=> (S)-2-Acetolactate + NADPH + H+ (R04439, EC 1.1.1.86). Catalysed by ketol-acid reductoisomerase: PtrM4_018680.
(4) (R)-2,3-Dihydroxy-3-methylbutanoate => 3-Methyl-2-oxobutanoic acid. (R)-2,3-Dihydroxy-3-methylbutanoate <=> 3-Methyl-2-oxobutanoic acid + H2O (R04441, EC 4.2.1.9). Catalysed by dihydroxy-acid dehydratase: PtrM4_126200 (6347692), PtrM4_081500 (6349028).
(5) 3-Methyl-2-oxobutanoic acid => L-Valine. L-Valine + 2-Oxoglutarate <=> 3-Methyl-2-oxobutanoic acid + L-Glutamate (R01214, EC 2.6.1.42). Catalysed by branched-chain amino acid aminotransferase: PtrM4_012020 (6340243), PtrM4_064350 (6341069), PtrM4_090420 (6342450), PtrM4_035840 (6347385), PtrM4_142980 (6350139), PtrM4_100540 (6350336), PtrM4_143410 (6350390), PtrM4_112250 (90956830), PtrM4_112590 (90956857).
(6) New starting compound: 2-Oxobutanoate => (S)-2-Aceto-2-hydroxybutanoate. Pyruvate + 2-Oxobutanoate <=> (S)-2-Aceto-2-hydroxybutanoate + CO2 (R08648, EC 2.2.1.6). Catalysed by acetolactate synthase I/II/III large subunit: PtrM4_145650; acetolactate synthase I/III small subunit: PtrM4_088300.
(7) (S)-2-Aceto-2-hydroxybutanoate <=> (R)-3-Hydroxy-3-methyl-2-oxopentanoate (R05069, EC 1.1.1.86). Catalysed by ketol-acid reductoisomerase: PtrM4_018680.
(8) (R)-3-Hydroxy-3-methyl-2-oxopentanoate <=> (R)-2,3-Dihydroxy-3-methylpentanoate. (R)-2,3-Dihydroxy-3-methylpentanoate + NADP+ <=> (R)-3-Hydroxy-3-methyl-2-oxopentanoate + NADPH + H+ (R05068, EC 1.1.1.86). Catalysed by ketol-acid reductoisomerase: PtrM4_018680.
(9) (R)-2,3-Dihydroxy-3-methylpentanoate => (S)-3-Methyl-2-oxopentanoic acid. (R)-2,3-Dihydroxy-3-methylpentanoate <=> (S)-3-Methyl-2-oxopentanoic acid + H2O (R05070, EC 4.2.1.9). Catalysed by dihydroxy-acid dehydratase: PtrM4_126200, PtrM4_081500.
(10) (S)-3-Methyl-2-oxopentanoic acid => L-Isoleucine. L-Isoleucine + 2-Oxoglutarate <=> (S)-3-Methyl-2-oxopentanoic acid + L-Glutamate (R02199, EC 2.6.1.42). Catalysed by branched-chain amino acid aminotransferase: PtrM4_012020, PtrM4_064350, PtrM4_090420, PtrM4_035840, PtrM4_142980, PtrM4_100540, PtrM4_143410, PtrM4_112250, PtrM4_112590.

## Leucine biosynthesis, 2-oxoisovalerate => 2-oxoisocaproate (module M00432, complete in this genome)
(1) 3-Methyl-2-oxobutanoic acid + Acetyl-CoA => alpha-Isopropylmalate. alpha-Isopropylmalate + CoA <=> Acetyl-CoA + 3-Methyl-2-oxobutanoic acid + H2O (R01213, EC 2.3.3.13). Catalysed by 2-isopropylmalate synthase: PtrM4_079470 (6348847).
(2) alpha-Isopropylmalate <=> (2R,3S)-3-Isopropylmalate. alpha-Isopropylmalate <=> 2-Isopropylmaleate + H2O (R03968, EC 4.2.1.33). Catalysed by 3-isopropylmalate dehydratase: PtrM4_072450 (6349476). Then: (2R,3S)-3-Isopropylmalate <=> 2-Isopropylmaleate + H2O (R04001, EC 4.2.1.33). Catalysed by 3-isopropylmalate dehydratase: PtrM4_072450.
(3) (2R,3S)-3-Isopropylmalate => 4-Methyl-2-oxopentanoate. (2R,3S)-3-Isopropylmalate + NAD+ <=> (2S)-2-Isopropyl-3-oxosuccinate + NADH + H+ (R04426, EC 1.1.1.85). Catalysed by 3-isopropylmalate dehydrogenase: PtrM4_078680 (6348772). Then: 4-Methyl-2-oxopentanoate + CO2 <=> (2S)-2-Isopropyl-3-oxosuccinate (R01652). Non-enzymatic.

## Further reactions
- L-Threonine => 2-Oxobutanoate. L-Threonine <=> 2-Oxobutanoate + Ammonia (R00996, EC 4.3.1.19). Catalysed by threonine dehydratase: PtrM4_005790 (6338928), PtrM4_040850 (6345559); L-serine/L-threonine ammonia-lyase: PtrM4_032250 (6347052).
- D-erythro-3-Methylmalate => 2-Oxobutanoate. 2-Oxobutanoate + CO2 + NADH + H+ <=> D-erythro-3-Methylmalate + NAD+ (R00994, EC 1.1.1.85). Catalysed by 3-isopropylmalate dehydrogenase: PtrM4_078680.
- L-Leucine <=> 4-Methyl-2-oxopentanoate. L-Leucine + 2-Oxoglutarate <=> 4-Methyl-2-oxopentanoate + L-Glutamate (R01090, EC 2.6.1.42). Catalysed by branched-chain amino acid aminotransferase: PtrM4_012020, PtrM4_064350, PtrM4_090420, PtrM4_035840, PtrM4_142980, PtrM4_100540, PtrM4_143410, PtrM4_112250, PtrM4_112590.

## Modules complete in this genome
- Valine/isoleucine biosynthesis, pyruvate => valine / 2-oxobutanoate => isoleucine (M00019)
- Isoleucine biosynthesis, threonine => 2-oxobutanoate => isoleucine (M00570)
- Leucine biosynthesis, 2-oxoisovalerate => 2-oxoisocaproate (M00432)
